Protein lipoylation via exogenous pathway in Echinostoma caproni

Class: Protein modification. Proteins placed by automatic annotation (unreviewed entries).

Other members. Genes: ECPE_LOCUS5423 (A0A183AEN8)
